Organism: Ananas comosus
Source: MapMan bin assignment (PLAZA 5.0)

Biosynthesis (3):
Aco003420, LOC109712009, LOC109722375

MapMan bin: Cell wall organisation > pectin > rhamnogalacturonan II
Identifier: 21.3.3
Parent bin: Cell wall organisation > pectin
Child terms with annotated genes: Cell wall organisation > pectin > rhamnogalacturonan II > biosynthesis (3)
